Organism: Eucalyptus grandis
Source: MapMan bin assignment (MapMan 3, Phytozome 201)

Genes assigned to this bin (1):
- chlorophyll b

MapMan bin: PS > lightreaction > binding proteins > Chlorophyll b
Identifier: 1.1.1003
Parent bin: PS > lightreaction
